Alpha-ribazole biosynthesis in Photobacterium aphoticum

Class: Nucleoside biosynthesis. Proteins placed by automatic annotation (unreviewed entries).

Sub-pathway: alpha-ribazole from 5,6-dimethylbenzimidazole
Step 1 of 2: nicotinate-nucleotide--dimethylbenzimidazole phosphoribosyltransferase (EC 2.4.2.21). Genes: cobT (ABT58_01630, A0A0J1GTM3)
  5,6-dimethylbenzimidazole + nicotinate beta-D-ribonucleotide = alpha-ribazole 5'-phosphate + nicotinate + H(+) [RHEA:11196]
